Organism: Physcomitrium patens
Source: MapMan bin assignment (PLAZA 5.0)

Genes assigned to this bin (2):
- LOC112280302 (26S proteasome non-ATPase regulatory subunit 11 homolog)
- LOC112281773 (26S proteasome non-ATPase regulatory subunit 11 homolog)

MapMan bin: Protein homeostasis > ubiquitin-proteasome system > 26S proteasome > 19S regulatory particle > non-ATPase components > regulatory component RPN6
Identifier: 19.2.5.2.2.5
Parent bin: Protein homeostasis > ubiquitin-proteasome system > 26S proteasome > 19S regulatory particle > non-ATPase components
